Sulfate assimilation in Cyphomyrmex costatus

Class: Sulfur metabolism. Proteins placed by automatic annotation (unreviewed entries).

Member: sulfate adenylyltransferase (EC 2.7.7.4). Genes: ALC62_11234 (A0A195CCS6), ALC62_02554 (A0A195D265)
  sulfate + ATP + H(+) = adenosine 5'-phosphosulfate + diphosphate [RHEA:18133]
